One subsystem of Gut microbiome atlas model msp_0447, a genome-scale metabolic model of Firmicutes bacterium CAG:272 (metagenomic species pangenome msp_0447): 18 reactions.
The model file names no subsystems; reactions are grouped by the subsystem or pathway that their identifiers have in BiGG, VMH, KEGG or MetaCyc, so a group may be only a fragment of its pathway.

1. L-Tyrosine:tRNA(Tyr) ligase (AMP-forming), EC 6.1.1.1
   ATP + H+ + L-Tyrosine + tRNA(Tyr) → PPi + AMP + L-Tyrosyl-tRNA(Tyr)  (cytosol)

2. L-Alanine:tRNA(Ala) ligase (AMP-forming), EC 6.1.1.7
   ATP + L-Alanine + H+ + tRNA(Ala) → PPi + AMP + L-Alanyl-tRNA  (cytosol)

3. L-Arginine:tRNA(Arg) ligase (AMP-forming), EC 6.1.1.19
   ATP + L-Arginine + H+ + tRNA(Arg) → PPi + AMP + L-Arginyl-tRNA  (cytosol)

4. L-Asparagine:tRNA(Asn) ligase (AMP-forming), EC 6.1.1.22
   ATP + H+ + L-Asparagine + tRNA(Asn) → PPi + AMP + Asn-tRNA(Asn)  (cytosol)

5. L-Cysteine:tRNA(Cys) ligase (AMP-forming), EC 6.1.1.16
   ATP + H+ + L-Cysteine + tRNA(Cys) → PPi + AMP + L-Cysteinyl-tRNA(Cys)  (cytosol)

6. L-Glutamine:tRNA(Gln) ligase (AMP-forming), EC 6.1.1.18
   ATP + L-Glutamine + H+ + tRNA(Gln) → PPi + AMP + Gln-tRNA(Gln)  (cytosol)

7. Glycine:tRNA(Gly) ligase (AMP-forming), EC 6.1.1.14
   ATP + Glycine + H+ + tRNA(Gly) → PPi + AMP + Glycyl-tRNA(Gly)  (cytosol)

8. L-Histidine:tRNA(His) ligase (AMP-forming), EC 6.1.1.21
   ATP + H+ + L-Histidine + tRNA(His) → PPi + AMP + L-Histidyl-tRNA(His)  (cytosol)

9. L-Isoleucine:tRNA(Ile) ligase (AMP-forming), EC 6.1.1.5
   ATP + H+ + L-Isoleucine + tRNA(Ile) → PPi + AMP + L-Isoleucyl-tRNA(Ile)  (cytosol)

10. L-Leucine:tRNA(Leu) ligase (AMP-forming), EC 6.1.1.4
   ATP + H+ + L-Leucine + tRNA(Leu) → PPi + AMP + L-Leucyl-tRNA  (cytosol)

11. L-Methionine:tRNAMet ligase (AMP-forming), EC 6.1.1.10
   ATP + L-Methionine + H+ + tRNA(Met) → PPi + AMP + L-Methionyl-tRNA  (cytosol)

12. L-Phenylalanine:tRNA(Ala) ligase (AMP-forming), EC 6.1.1.20
   ATP + L-Phenylalanine + H+ + tRNA(Phe) → PPi + AMP + L-Phenylalanyl-tRNA(Phe)  (cytosol)

13. L-Proline:tRNA(Pro) ligase (AMP-forming), EC 6.1.1.15
   ATP + H+ + L-Proline + tRNA(Pro) → PPi + AMP + L-Prolyl-tRNA(Pro)  (cytosol)

14. L-Serine:tRNA(Ser) ligase (AMP-forming), EC 6.1.1.11
   ATP + L-Serine + tRNA(Ser) → PPi + AMP + L-Seryl-tRNA(Ser)  (cytosol)

15. L-Threonine:tRNA(Thr) ligase (AMP-forming), EC 6.1.1.3
   ATP + L-Threonine + tRNA(Thr) → PPi + AMP + L-Threonyl-tRNA(Thr)  (cytosol)

16. L-Tryptophan -tRNA(Trp) ligase (AMP-forming), EC 6.1.1.2
   ATP + L-Tryptophan + H+ + tRNA(Trp) → PPi + AMP + L-Tryptophanyl-tRNA(Trp)  (cytosol)

17. L-Valine:tRNAVal ligase (AMP-forming), EC 6.1.1.9
   ATP + H+ + L-Valine + tRNA(Val) → PPi + AMP + L-Valyl-tRNA(Val)  (cytosol)

18. L-Aspartate:tRNA(Asp) ligase (AMP-forming), EC 6.1.1.12, 6.1.1.23
   ATP + L-Aspartate + H+ + tRNA(Asp) → PPi + AMP + L-Aspartyl-tRNA(Asp)  (cytosol)

Subsystem: Aminoacyl-tRNA biosynthesis